A KEGG organism pathway
Organism: Anaplasma marginale Florida (Prokaryotes > Bacteria > Alphaproteobacteria > Anaplasma)
Derived from the reference map by orthology, which does not show that the pathway is active here.

[Reactions]
  1-Acyl-sn-glycerol 3-phosphate => Phosphatidate. Phosphatidate + CoA <=> 1-Acyl-sn-glycerol 3-phosphate + Acyl-CoA (R02241, EC 2.3.1.51). Catalysed by 1-acyl-sn-glycerol-3-phosphate acyltransferase: plsC (AMF_932).
  Acyl phosphate + sn-Glycerol 3-phosphate => 1-Acyl-sn-glycerol 3-phosphate. Acyl phosphate + sn-Glycerol 3-phosphate <=> 1-Acyl-sn-glycerol 3-phosphate + Orthophosphate (R12241, EC 2.3.1.275). Catalysed by acyl phosphate:glycerol-3-phosphate acyltransferase: AMF_980.
  Acyl-[acyl-carrier protein] => Acyl phosphate. Acyl-[acyl-carrier protein] + Orthophosphate <=> Acyl phosphate + Acyl-carrier protein (R12240, EC 2.3.1.274). Catalysed by phosphate acyltransferase: plsX (AMF_652).

Name of this pathway: Glycerolipid metabolism - Anaplasma marginale Florida
KEGG pathway amf00561
Class: Metabolism > Lipid metabolism
